UMP biosynthesis via salvage pathway in Duganella callida

Class: Pyrimidine metabolism. Proteins placed by automatic annotation (unreviewed entries).

Sub-pathway: UMP from uracil
Step 1 of 1: uracil phosphoribosyltransferase (EC 2.4.2.9). Genes: upp (E4L98_20485, A0A4Y9SCT2)
  UMP + diphosphate = 5-phospho-alpha-D-ribose 1-diphosphate + uracil [RHEA:13017]

Sub-pathway: UMP from uridine
Step 1 of 1: uridine/cytidine kinase (EC 2.7.1.48). Genes: udk (E4L98_04735, A0A4Y9SUA0)
  uridine + ATP = UMP + ADP + H(+) [RHEA:16825]
  cytidine + ATP = CMP + ADP + H(+) [RHEA:24674]
Step 1 of 1: uridine/cytidine kinase (EC 2.7.1.48). Genes: udk (E4L98_04730, A0A4Y9SWE7)
  cytidine + ATP = CMP + ADP + H(+) [RHEA:24674]
  uridine + ATP = UMP + ADP + H(+) [RHEA:16825]
